One subsystem of ecModel (Yeast-Species-GEMs, ec_Saccharomyces_eubayanus_GEM), a genome-scale metabolic model of Saccharomyces eubayanus: 910 reactions and 41 genes (part 8 of 8).

reaction | equation | compartment | EC | gene rule | PMID
MLCL (1-18:0, 2-16:1, 4-18:1):PC (1-18:0, 2-18:1) acyltransferase, mitochondrial membrane | monolysocardiolipin (1-18:0, 2-16:1, 4-18:1) + phosphatidylcholine (1-18:0, 2-18:1) => 1-acylglycerophosphocholine (18:0) + cardiolipin (1-18:0, 2-16:1, 3-18:1, 4-18:1) | mitochondrial membrane | 2.3.1.23 | A0A0L8RAH6_SACEU | -
MLCL (1-16:1, 2-16:1, 4-18:1):PC (1-18:0, 2-18:1) acyltransferase, mitochondrial membrane (reversible) | 1-acylglycerophosphocholine (18:0) + cardiolipin (1-16:1, 2-16:1, 3-18:1, 4-18:1) => monolysocardiolipin (1-16:1, 2-16:1, 4-18:1) + phosphatidylcholine (1-18:0, 2-18:1) | mitochondrial membrane | 2.3.1.23 | A0A0L8RAH6_SACEU | -
MLCL (1-16:0, 2-18:1, 4-18:1):PC (1-18:0, 2-18:1) acyltransferase, mitochondrial membrane | monolysocardiolipin (1-16:0, 2-18:1, 4-18:1) + phosphatidylcholine (1-18:0, 2-18:1) => 1-acylglycerophosphocholine (18:0) + cardiolipin (1-16:0, 2-18:1, 3-18:1, 4-18:1) | mitochondrial membrane | 2.3.1.23 | A0A0L8RAH6_SACEU | -
MLCL (1-18:0, 2-16:1, 4-18:1):PC (1-18:0, 2-18:1) acyltransferase, mitochondrial membrane (reversible) | 1-acylglycerophosphocholine (18:0) + cardiolipin (1-18:0, 2-16:1, 3-18:1, 4-18:1) => monolysocardiolipin (1-18:0, 2-16:1, 4-18:1) + phosphatidylcholine (1-18:0, 2-18:1) | mitochondrial membrane | 2.3.1.23 | A0A0L8RAH6_SACEU | -
MLCL (1-16:1, 2-18:1, 4-18:1):PC (1-18:0, 2-18:1) acyltransferase, mitochondrial membrane | monolysocardiolipin (1-16:1, 2-18:1, 4-18:1) + phosphatidylcholine (1-18:0, 2-18:1) => 1-acylglycerophosphocholine (18:0) + cardiolipin (1-16:1, 2-18:1, 3-18:1, 4-18:1) | mitochondrial membrane | 2.3.1.23 | A0A0L8RAH6_SACEU | -
MLCL (1-18:1, 2-16:1, 4-18:1):PC (1-18:0, 2-18:1) acyltransferase, mitochondrial membrane (reversible) | 1-acylglycerophosphocholine (18:0) + cardiolipin (1-18:1, 2-16:1, 3-18:1, 4-18:1) => monolysocardiolipin (1-18:1, 2-16:1, 4-18:1) + phosphatidylcholine (1-18:0, 2-18:1) | mitochondrial membrane | 2.3.1.23 | A0A0L8RAH6_SACEU | -
MLCL (1-18:1, 2-16:1, 4-18:1):PC (1-18:1, 2-18:1) acyltransferase, mitochondrial membrane | monolysocardiolipin (1-18:1, 2-16:1, 4-18:1) + phosphatidylcholine (1-18:1, 2-18:1) => 1-acylglycerophosphocholine (18:1) + cardiolipin (1-18:1, 2-16:1, 3-18:1, 4-18:1) | mitochondrial membrane | 2.3.1.23 | A0A0L8RAH6_SACEU | -
MLCL (1-16:0, 2-18:1, 4-18:1):PC (1-18:1, 2-16:1) acyltransferase, mitochondrial membrane (reversible) | cardiolipin (1-16:0, 2-18:1, 3-16:1, 4-18:1) + 1-acylglycerophosphocholine (18:1) => monolysocardiolipin (1-16:0, 2-18:1, 4-18:1) + phosphatidylcholine (1-18:1, 2-16:1) | mitochondrial membrane | 2.3.1.23 | A0A0L8RAH6_SACEU | -
MLCL (1-16:0, 2-18:1, 4-18:1):PC (1-16:0, 2-16:1) acyltransferase, mitochondrial membrane | monolysocardiolipin (1-16:0, 2-18:1, 4-18:1) + phosphatidylcholine (1-16:0, 2-16:1) => cardiolipin (1-16:0, 2-18:1, 3-16:1, 4-18:1) + 1-acylglycerophosphocholine (16:0) | mitochondrial membrane | 2.3.1.23 | A0A0L8RAH6_SACEU | -
CL (1-16:0, 2-18:1, 3-16:1, 4-18:1) phospholipase (1-position), mitochondrial membrane | H2O + cardiolipin (1-16:0, 2-18:1, 3-16:1, 4-18:1) => H+ + palmitate + monolysocardiolipin (2-18:1, 3-16:1, 4-18:1) | mitochondrial membrane | 3.5.1.- | A0A0L8RJS3_SACEU | -
MLCL (1-16:0, 2-18:1, 4-18:1):PC (1-16:0, 2-16:1) acyltransferase, mitochondrial membrane (reversible) | cardiolipin (1-16:0, 2-18:1, 3-16:1, 4-18:1) + 1-acylglycerophosphocholine (16:0) => monolysocardiolipin (1-16:0, 2-18:1, 4-18:1) + phosphatidylcholine (1-16:0, 2-16:1) | mitochondrial membrane | 2.3.1.23 | A0A0L8RAH6_SACEU | -
MLCL (1-16:0, 2-18:1, 4-18:1):PC (1-16:1, 2-16:1) acyltransferase, mitochondrial membrane | monolysocardiolipin (1-16:0, 2-18:1, 4-18:1) + phosphatidylcholine (1-16:1, 2-16:1) => cardiolipin (1-16:0, 2-18:1, 3-16:1, 4-18:1) + 1-acylglycerophosphocholine (16:1) | mitochondrial membrane | 2.3.1.23 | A0A0L8RAH6_SACEU | -
MLCL (1-16:0, 2-18:1, 4-18:1):PC (1-16:1, 2-16:1) acyltransferase, mitochondrial membrane (reversible) | cardiolipin (1-16:0, 2-18:1, 3-16:1, 4-18:1) + 1-acylglycerophosphocholine (16:1) => monolysocardiolipin (1-16:0, 2-18:1, 4-18:1) + phosphatidylcholine (1-16:1, 2-16:1) | mitochondrial membrane | 2.3.1.23 | A0A0L8RAH6_SACEU | -
MLCL (1-16:0, 2-18:1, 4-18:1):PC (1-18:0, 2-16:1) acyltransferase, mitochondrial membrane | monolysocardiolipin (1-16:0, 2-18:1, 4-18:1) + phosphatidylcholine (1-18:0, 2-16:1) => cardiolipin (1-16:0, 2-18:1, 3-16:1, 4-18:1) + 1-acylglycerophosphocholine (18:0) | mitochondrial membrane | 2.3.1.23 | A0A0L8RAH6_SACEU | -
MLCL (1-16:0, 2-18:1, 4-18:1):PC (1-18:0, 2-16:1) acyltransferase, mitochondrial membrane (reversible) | cardiolipin (1-16:0, 2-18:1, 3-16:1, 4-18:1) + 1-acylglycerophosphocholine (18:0) => monolysocardiolipin (1-16:0, 2-18:1, 4-18:1) + phosphatidylcholine (1-18:0, 2-16:1) | mitochondrial membrane | 2.3.1.23 | A0A0L8RAH6_SACEU | -
MLCL (1-16:0, 2-18:1, 4-18:1):PC (1-18:1, 2-16:1) acyltransferase, mitochondrial membrane | monolysocardiolipin (1-16:0, 2-18:1, 4-18:1) + phosphatidylcholine (1-18:1, 2-16:1) => cardiolipin (1-16:0, 2-18:1, 3-16:1, 4-18:1) + 1-acylglycerophosphocholine (18:1) | mitochondrial membrane | 2.3.1.23 | A0A0L8RAH6_SACEU | -
MLCL (1-16:0, 2-18:1, 4-18:1):PC (1-18:1, 2-18:1) acyltransferase, mitochondrial membrane (reversible) | 1-acylglycerophosphocholine (18:1) + cardiolipin (1-16:0, 2-18:1, 3-18:1, 4-18:1) => monolysocardiolipin (1-16:0, 2-18:1, 4-18:1) + phosphatidylcholine (1-18:1, 2-18:1) | mitochondrial membrane | 2.3.1.23 | A0A0L8RAH6_SACEU | -
MLCL (1-16:0, 2-18:1, 4-18:1):PC (1-16:0, 2-18:1) acyltransferase, mitochondrial membrane | monolysocardiolipin (1-16:0, 2-18:1, 4-18:1) + phosphatidylcholine (1-16:0, 2-18:1) => 1-acylglycerophosphocholine (16:0) + cardiolipin (1-16:0, 2-18:1, 3-18:1, 4-18:1) | mitochondrial membrane | 2.3.1.23 | A0A0L8RAH6_SACEU | -
MLCL (1-18:0, 2-16:1, 4-18:1):PC (1-16:0, 2-18:1) acyltransferase, mitochondrial membrane (reversible) | 1-acylglycerophosphocholine (16:0) + cardiolipin (1-18:0, 2-16:1, 3-18:1, 4-18:1) => monolysocardiolipin (1-18:0, 2-16:1, 4-18:1) + phosphatidylcholine (1-16:0, 2-18:1) | mitochondrial membrane | 2.3.1.23 | A0A0L8RAH6_SACEU | -
MLCL (1-18:1, 2-16:1, 4-18:1):PC (1-16:0, 2-18:1) acyltransferase, mitochondrial membrane (reversible) | 1-acylglycerophosphocholine (16:0) + cardiolipin (1-18:1, 2-16:1, 3-18:1, 4-18:1) => monolysocardiolipin (1-18:1, 2-16:1, 4-18:1) + phosphatidylcholine (1-16:0, 2-18:1) | mitochondrial membrane | 2.3.1.23 | A0A0L8RAH6_SACEU | -
MLCL (1-16:0, 2-18:1, 4-18:1):PC (1-16:0, 2-18:1) acyltransferase, mitochondrial membrane (reversible) | 1-acylglycerophosphocholine (16:0) + cardiolipin (1-16:0, 2-18:1, 3-18:1, 4-18:1) => monolysocardiolipin (1-16:0, 2-18:1, 4-18:1) + phosphatidylcholine (1-16:0, 2-18:1) | mitochondrial membrane | 2.3.1.23 | A0A0L8RAH6_SACEU | -
MLCL (1-16:0, 2-18:1, 4-18:1):PC (1-16:1, 2-18:1) acyltransferase, mitochondrial membrane | monolysocardiolipin (1-16:0, 2-18:1, 4-18:1) + phosphatidylcholine (1-16:1, 2-18:1) => 1-acylglycerophosphocholine (16:1) + cardiolipin (1-16:0, 2-18:1, 3-18:1, 4-18:1) | mitochondrial membrane | 2.3.1.23 | A0A0L8RAH6_SACEU | -
MLCL (1-18:0, 2-16:1, 4-18:1):PC (1-16:1, 2-18:1) acyltransferase, mitochondrial membrane (reversible) | 1-acylglycerophosphocholine (16:1) + cardiolipin (1-18:0, 2-16:1, 3-18:1, 4-18:1) => monolysocardiolipin (1-18:0, 2-16:1, 4-18:1) + phosphatidylcholine (1-16:1, 2-18:1) | mitochondrial membrane | 2.3.1.23 | A0A0L8RAH6_SACEU | -
MLCL (1-16:1, 2-18:1, 4-18:1):PC (1-16:1, 2-18:1) acyltransferase, mitochondrial membrane | monolysocardiolipin (1-16:1, 2-18:1, 4-18:1) + phosphatidylcholine (1-16:1, 2-18:1) => 1-acylglycerophosphocholine (16:1) + cardiolipin (1-16:1, 2-18:1, 3-18:1, 4-18:1) | mitochondrial membrane | 2.3.1.23 | A0A0L8RAH6_SACEU | -
MLCL (1-18:1, 2-16:1, 4-18:1):PC (1-16:1, 2-18:1) acyltransferase, mitochondrial membrane (reversible) | 1-acylglycerophosphocholine (16:1) + cardiolipin (1-18:1, 2-16:1, 3-18:1, 4-18:1) => monolysocardiolipin (1-18:1, 2-16:1, 4-18:1) + phosphatidylcholine (1-16:1, 2-18:1) | mitochondrial membrane | 2.3.1.23 | A0A0L8RAH6_SACEU | -
MLCL (1-16:0, 2-18:1, 4-18:1):PC (1-16:1, 2-18:1) acyltransferase, mitochondrial membrane (reversible) | 1-acylglycerophosphocholine (16:1) + cardiolipin (1-16:0, 2-18:1, 3-18:1, 4-18:1) => monolysocardiolipin (1-16:0, 2-18:1, 4-18:1) + phosphatidylcholine (1-16:1, 2-18:1) | mitochondrial membrane | 2.3.1.23 | A0A0L8RAH6_SACEU | -
MLCL (1-16:0, 2-18:1, 4-18:1):PC (1-18:1, 2-18:1) acyltransferase, mitochondrial membrane | monolysocardiolipin (1-16:0, 2-18:1, 4-18:1) + phosphatidylcholine (1-18:1, 2-18:1) => 1-acylglycerophosphocholine (18:1) + cardiolipin (1-16:0, 2-18:1, 3-18:1, 4-18:1) | mitochondrial membrane | 2.3.1.23 | A0A0L8RAH6_SACEU | -
MLCL (1-16:1, 2-18:1, 4-18:1):PC (1-18:1, 2-18:1) acyltransferase, mitochondrial membrane (reversible) | 1-acylglycerophosphocholine (18:1) + cardiolipin (1-16:1, 2-18:1, 3-18:1, 4-18:1) => monolysocardiolipin (1-16:1, 2-18:1, 4-18:1) + phosphatidylcholine (1-18:1, 2-18:1) | mitochondrial membrane | 2.3.1.23 | A0A0L8RAH6_SACEU | -
MLCL (1-16:1, 2-18:1, 4-18:1):PC (1-18:1, 2-18:1) acyltransferase, mitochondrial membrane | monolysocardiolipin (1-16:1, 2-18:1, 4-18:1) + phosphatidylcholine (1-18:1, 2-18:1) => 1-acylglycerophosphocholine (18:1) + cardiolipin (1-16:1, 2-18:1, 3-18:1, 4-18:1) | mitochondrial membrane | 2.3.1.23 | A0A0L8RAH6_SACEU | -
MLCL (1-16:1, 2-18:1, 4-18:1):PC (1-16:0, 2-18:1) acyltransferase, mitochondrial membrane (reversible) | 1-acylglycerophosphocholine (16:0) + cardiolipin (1-16:1, 2-18:1, 3-18:1, 4-18:1) => monolysocardiolipin (1-16:1, 2-18:1, 4-18:1) + phosphatidylcholine (1-16:0, 2-18:1) | mitochondrial membrane | 2.3.1.23 | A0A0L8RAH6_SACEU | -
MLCL (1-16:1, 2-18:1, 4-18:1):PC (1-16:1, 2-18:1) acyltransferase, mitochondrial membrane (reversible) | 1-acylglycerophosphocholine (16:1) + cardiolipin (1-16:1, 2-18:1, 3-18:1, 4-18:1) => monolysocardiolipin (1-16:1, 2-18:1, 4-18:1) + phosphatidylcholine (1-16:1, 2-18:1) | mitochondrial membrane | 2.3.1.23 | A0A0L8RAH6_SACEU | -
MLCL (1-16:1, 2-18:1, 4-18:1):PC (1-18:0, 2-18:1) acyltransferase, mitochondrial membrane (reversible) | 1-acylglycerophosphocholine (18:0) + cardiolipin (1-16:1, 2-18:1, 3-18:1, 4-18:1) => monolysocardiolipin (1-16:1, 2-18:1, 4-18:1) + phosphatidylcholine (1-18:0, 2-18:1) | mitochondrial membrane | 2.3.1.23 | A0A0L8RAH6_SACEU | -
MLCL (1-16:0, 2-18:1, 4-18:1):PC (1-18:0, 2-18:1) acyltransferase, mitochondrial membrane (reversible) | 1-acylglycerophosphocholine (18:0) + cardiolipin (1-16:0, 2-18:1, 3-18:1, 4-18:1) => monolysocardiolipin (1-16:0, 2-18:1, 4-18:1) + phosphatidylcholine (1-18:0, 2-18:1) | mitochondrial membrane | 2.3.1.23 | A0A0L8RAH6_SACEU | -
CL (1-16:0, 2-16:1, 3-16:0, 4-16:1) phospholipase (3-position), mitochondrial membrane | H2O + cardiolipin (1-16:0, 2-16:1, 3-16:0, 4-16:1) => H+ + palmitate + monolysocardiolipin (1-16:0, 2-16:1, 4-16:1) | mitochondrial membrane | 3.5.1.- | A0A0L8RJS3_SACEU | -
CL synthase (1-16:1, 2-16:1, 3-16:0, 4-16:1), mitochondrial membrane | CDP-diacylglycerol (1-16:1, 2-16:1) + phosphatidylglycerol (1-16:0, 2-16:1) => H+ + CMP + cardiolipin (1-16:1, 2-16:1, 3-16:0, 4-16:1) | mitochondrial membrane | 2.7.8.41 | A0A0L8RLC4_SACEU | -
CL synthase (1-18:0, 2-16:1, 3-16:0, 4-16:1), mitochondrial membrane | CDP-diacylglycerol (1-18:0, 2-16:1) + phosphatidylglycerol (1-16:0, 2-16:1) => H+ + CMP + cardiolipin (1-18:0, 2-16:1, 3-16:0, 4-16:1) | mitochondrial membrane | 2.7.8.41 | A0A0L8RLC4_SACEU | -
CL (1-18:0, 2-16:1, 3-16:0, 4-16:1) phospholipase (1-position), mitochondrial membrane | H2O + cardiolipin (1-18:0, 2-16:1, 3-16:0, 4-16:1) => H+ + monolysocardiolipin (2-16:1, 3-16:0, 4-16:1) + stearate | mitochondrial membrane | 3.5.1.- | A0A0L8RJS3_SACEU | -
CL (1-18:0, 2-16:1, 3-16:0, 4-16:1) phospholipase (3-position), mitochondrial membrane | H2O + cardiolipin (1-18:0, 2-16:1, 3-16:0, 4-16:1) => H+ + palmitate + monolysocardiolipin (1-18:0, 2-16:1, 4-16:1) | mitochondrial membrane | 3.5.1.- | A0A0L8RJS3_SACEU | -
CL synthase (1-18:1, 2-16:1, 3-16:0, 4-16:1), mitochondrial membrane | CDP-diacylglycerol (1-18:1, 2-16:1) + phosphatidylglycerol (1-16:0, 2-16:1) => H+ + CMP + cardiolipin (1-18:1, 2-16:1, 3-16:0, 4-16:1) | mitochondrial membrane | 2.7.8.41 | A0A0L8RLC4_SACEU | -
CL synthase (1-16:0, 2-18:1, 3-16:0, 4-16:1), mitochondrial membrane | CDP-diacylglycerol (1-16:0, 2-18:1) + phosphatidylglycerol (1-16:0, 2-16:1) => H+ + CMP + cardiolipin (1-16:0, 2-18:1, 3-16:0, 4-16:1) | mitochondrial membrane | 2.7.8.41 | A0A0L8RLC4_SACEU | -
CL (1-16:0, 2-18:1, 3-16:0, 4-16:1) phospholipase (1-position), mitochondrial membrane | H2O + cardiolipin (1-16:0, 2-18:1, 3-16:0, 4-16:1) => H+ + palmitate + monolysocardiolipin (2-18:1, 3-16:0, 4-16:1) | mitochondrial membrane | 3.5.1.- | A0A0L8RJS3_SACEU | -
CL (1-16:0, 2-18:1, 3-16:0, 4-16:1) phospholipase (3-position), mitochondrial membrane | H2O + cardiolipin (1-16:0, 2-18:1, 3-16:0, 4-16:1) => H+ + palmitate + monolysocardiolipin (1-16:0, 2-18:1, 4-16:1) | mitochondrial membrane | 3.5.1.- | A0A0L8RJS3_SACEU | -
CL synthase (1-16:1, 2-18:1, 3-16:0, 4-16:1), mitochondrial membrane | CDP-diacylglycerol (1-16:1, 2-18:1) + phosphatidylglycerol (1-16:0, 2-16:1) => H+ + CMP + cardiolipin (1-16:1, 2-18:1, 3-16:0, 4-16:1) | mitochondrial membrane | 2.7.8.41 | A0A0L8RLC4_SACEU | -
PG phospholipase C (1-16:0, 2-16:1), mitochondrial membrane | H2O + phosphatidylglycerol (1-16:0, 2-16:1) => H+ + glycerol 3-phosphate + diglyceride (1-16:0, 2-16:1) | mitochondrial membrane | 3.1.4.- | A0A0L8RA91_SACEU | -
phosphatidylglycerolphosphate synthase (1-16:1, 2-16:1), mitochondrial membrane | CDP-diacylglycerol (1-16:1, 2-16:1) + glycerol 3-phosphate => H+ + CMP + 3-(3-sn-phosphatidyl)-sn-glycerol 1-phosphate (1-16:1, 2-16:1) | mitochondrial membrane | 2.7.8.5 | A0A0L8RN04_SACEU | -
PGP phosphatase (1-16:1, 2-16:1), mitochondrial membrane | 3-(3-sn-phosphatidyl)-sn-glycerol 1-phosphate (1-16:1, 2-16:1) + H2O => phosphate + phosphatidylglycerol (1-16:1, 2-16:1) | mitochondrial membrane | 3.1.3.27 | A0A0L8RIA7_SACEU | -
CL synthase (1-16:0, 2-16:1, 3-16:1, 4-16:1), mitochondrial membrane | CDP-diacylglycerol (1-16:0, 2-16:1) + phosphatidylglycerol (1-16:1, 2-16:1) => H+ + CMP + cardiolipin (1-16:0, 2-16:1, 3-16:1, 4-16:1) | mitochondrial membrane | 2.7.8.41 | A0A0L8RLC4_SACEU | -
CL synthase (1-16:1, 2-16:1, 3-16:1, 4-16:1), mitochondrial membrane | CDP-diacylglycerol (1-16:1, 2-16:1) + phosphatidylglycerol (1-16:1, 2-16:1) => H+ + CMP + cardiolipin (1-16:1, 2-16:1, 3-16:1, 4-16:1) | mitochondrial membrane | 2.7.8.41 | A0A0L8RLC4_SACEU | -
CL synthase (1-18:0, 2-16:1, 3-16:1, 4-16:1), mitochondrial membrane | CDP-diacylglycerol (1-18:0, 2-16:1) + phosphatidylglycerol (1-16:1, 2-16:1) => H+ + CMP + cardiolipin (1-18:0, 2-16:1, 3-16:1, 4-16:1) | mitochondrial membrane | 2.7.8.41 | A0A0L8RLC4_SACEU | -
CL synthase (1-18:1, 2-16:1, 3-16:1, 4-16:1), mitochondrial membrane | CDP-diacylglycerol (1-18:1, 2-16:1) + phosphatidylglycerol (1-16:1, 2-16:1) => H+ + CMP + cardiolipin (1-18:1, 2-16:1, 3-16:1, 4-16:1) | mitochondrial membrane | 2.7.8.41 | A0A0L8RLC4_SACEU | -
CL synthase (1-16:0, 2-18:1, 3-16:1, 4-16:1), mitochondrial membrane | CDP-diacylglycerol (1-16:0, 2-18:1) + phosphatidylglycerol (1-16:1, 2-16:1) => H+ + CMP + cardiolipin (1-16:0, 2-18:1, 3-16:1, 4-16:1) | mitochondrial membrane | 2.7.8.41 | A0A0L8RLC4_SACEU | -
CL synthase (1-16:1, 2-18:1, 3-16:1, 4-16:1), mitochondrial membrane | CDP-diacylglycerol (1-16:1, 2-18:1) + phosphatidylglycerol (1-16:1, 2-16:1) => H+ + CMP + cardiolipin (1-16:1, 2-18:1, 3-16:1, 4-16:1) | mitochondrial membrane | 2.7.8.41 | A0A0L8RLC4_SACEU | -
PG phospholipase C (1-16:1, 2-16:1), mitochondrial membrane | H2O + phosphatidylglycerol (1-16:1, 2-16:1) => H+ + glycerol 3-phosphate + diglyceride (1-16:1, 2-16:1) | mitochondrial membrane | 3.1.4.- | A0A0L8RA91_SACEU | -
phosphatidylglycerolphosphate synthase (1-18:0, 2-16:1), mitochondrial membrane | CDP-diacylglycerol (1-18:0, 2-16:1) + glycerol 3-phosphate => H+ + CMP + 3-(3-sn-phosphatidyl)-sn-glycerol 1-phosphate (1-18:0, 2-16:1) | mitochondrial membrane | 2.7.8.5 | A0A0L8RN04_SACEU | -
PGP phosphatase (1-18:0, 2-16:1), mitochondrial membrane | 3-(3-sn-phosphatidyl)-sn-glycerol 1-phosphate (1-18:0, 2-16:1) + H2O => phosphate + phosphatidylglycerol (1-18:0, 2-16:1) | mitochondrial membrane | 3.1.3.27 | A0A0L8RIA7_SACEU | -
CL synthase (1-16:0, 2-16:1, 3-18:0, 4-16:1), mitochondrial membrane | CDP-diacylglycerol (1-16:0, 2-16:1) + phosphatidylglycerol (1-18:0, 2-16:1) => H+ + CMP + cardiolipin (1-16:0, 2-16:1, 3-18:0, 4-16:1) | mitochondrial membrane | 2.7.8.41 | A0A0L8RLC4_SACEU | -
CL (1-16:0, 2-16:1, 3-18:0, 4-16:1) phospholipase (1-position), mitochondrial membrane | H2O + cardiolipin (1-16:0, 2-16:1, 3-18:0, 4-16:1) => H+ + palmitate + monolysocardiolipin (2-16:1, 3-18:0, 4-16:1) | mitochondrial membrane | 3.5.1.- | A0A0L8RJS3_SACEU | -
CL (1-16:0, 2-16:1, 3-18:0, 4-16:1) phospholipase (3-position), mitochondrial membrane | H2O + cardiolipin (1-16:0, 2-16:1, 3-18:0, 4-16:1) => H+ + stearate + monolysocardiolipin (1-16:0, 2-16:1, 4-16:1) | mitochondrial membrane | 3.5.1.- | A0A0L8RJS3_SACEU | -
CL synthase (1-16:1, 2-16:1, 3-18:0, 4-16:1), mitochondrial membrane | CDP-diacylglycerol (1-16:1, 2-16:1) + phosphatidylglycerol (1-18:0, 2-16:1) => H+ + CMP + cardiolipin (1-16:1, 2-16:1, 3-18:0, 4-16:1) | mitochondrial membrane | 2.7.8.41 | A0A0L8RLC4_SACEU | -
CL synthase (1-18:0, 2-16:1, 3-18:0, 4-16:1), mitochondrial membrane | CDP-diacylglycerol (1-18:0, 2-16:1) + phosphatidylglycerol (1-18:0, 2-16:1) => H+ + CMP + cardiolipin (1-18:0, 2-16:1, 3-18:0, 4-16:1) | mitochondrial membrane | 2.7.8.41 | A0A0L8RLC4_SACEU | -
CL (1-18:0, 2-16:1, 3-18:0, 4-16:1) phospholipase (1-position), mitochondrial membrane | H2O + cardiolipin (1-18:0, 2-16:1, 3-18:0, 4-16:1) => H+ + monolysocardiolipin (2-16:1, 3-18:0, 4-16:1) + stearate | mitochondrial membrane | 3.5.1.- | A0A0L8RJS3_SACEU | -
CL (1-18:0, 2-16:1, 3-18:0, 4-16:1) phospholipase (3-position), mitochondrial membrane | H2O + cardiolipin (1-18:0, 2-16:1, 3-18:0, 4-16:1) => H+ + stearate + monolysocardiolipin (1-18:0, 2-16:1, 4-16:1) | mitochondrial membrane | 3.5.1.- | A0A0L8RJS3_SACEU | -
CL synthase (1-18:1, 2-16:1, 3-18:0, 4-16:1), mitochondrial membrane | CDP-diacylglycerol (1-18:1, 2-16:1) + phosphatidylglycerol (1-18:0, 2-16:1) => H+ + CMP + cardiolipin (1-18:1, 2-16:1, 3-18:0, 4-16:1) | mitochondrial membrane | 2.7.8.41 | A0A0L8RLC4_SACEU | -
CL synthase (1-16:0, 2-18:1, 3-18:0, 4-16:1), mitochondrial membrane | CDP-diacylglycerol (1-16:0, 2-18:1) + phosphatidylglycerol (1-18:0, 2-16:1) => H+ + CMP + cardiolipin (1-16:0, 2-18:1, 3-18:0, 4-16:1) | mitochondrial membrane | 2.7.8.41 | A0A0L8RLC4_SACEU | -
CL (1-16:0, 2-18:1, 3-18:0, 4-16:1) phospholipase (1-position), mitochondrial membrane | H2O + cardiolipin (1-16:0, 2-18:1, 3-18:0, 4-16:1) => H+ + palmitate + monolysocardiolipin (2-18:1, 3-18:0, 4-16:1) | mitochondrial membrane | 3.5.1.- | A0A0L8RJS3_SACEU | -
CL (1-16:0, 2-18:1, 3-18:0, 4-16:1) phospholipase (3-position), mitochondrial membrane | H2O + cardiolipin (1-16:0, 2-18:1, 3-18:0, 4-16:1) => H+ + stearate + monolysocardiolipin (1-16:0, 2-18:1, 4-16:1) | mitochondrial membrane | 3.5.1.- | A0A0L8RJS3_SACEU | -
CL synthase (1-16:1, 2-18:1, 3-18:0, 4-16:1), mitochondrial membrane | CDP-diacylglycerol (1-16:1, 2-18:1) + phosphatidylglycerol (1-18:0, 2-16:1) => H+ + CMP + cardiolipin (1-16:1, 2-18:1, 3-18:0, 4-16:1) | mitochondrial membrane | 2.7.8.41 | A0A0L8RLC4_SACEU | -
PG phospholipase C (1-18:0, 2-16:1), mitochondrial membrane | H2O + phosphatidylglycerol (1-18:0, 2-16:1) => H+ + glycerol 3-phosphate + diglyceride (1-18:0, 2-16:1) | mitochondrial membrane | 3.1.4.- | A0A0L8RA91_SACEU | -
phosphatidylglycerolphosphate synthase (1-18:1, 2-16:1), mitochondrial membrane | CDP-diacylglycerol (1-18:1, 2-16:1) + glycerol 3-phosphate => H+ + CMP + 3-(3-sn-phosphatidyl)-sn-glycerol 1-phosphate (1-18:1, 2-16:1) | mitochondrial membrane | 2.7.8.5 | A0A0L8RN04_SACEU | -
PGP phosphatase (1-18:1, 2-16:1), mitochondrial membrane | 3-(3-sn-phosphatidyl)-sn-glycerol 1-phosphate (1-18:1, 2-16:1) + H2O => phosphate + phosphatidylglycerol (1-18:1, 2-16:1) | mitochondrial membrane | 3.1.3.27 | A0A0L8RIA7_SACEU | -
CL synthase (1-16:0, 2-16:1, 3-18:1, 4-16:1), mitochondrial membrane | CDP-diacylglycerol (1-16:0, 2-16:1) + phosphatidylglycerol (1-18:1, 2-16:1) => H+ + CMP + cardiolipin (1-16:0, 2-16:1, 3-18:1, 4-16:1) | mitochondrial membrane | 2.7.8.41 | A0A0L8RLC4_SACEU | -
CL synthase (1-16:1, 2-16:1, 3-18:1, 4-16:1), mitochondrial membrane | CDP-diacylglycerol (1-16:1, 2-16:1) + phosphatidylglycerol (1-18:1, 2-16:1) => H+ + CMP + cardiolipin (1-16:1, 2-16:1, 3-18:1, 4-16:1) | mitochondrial membrane | 2.7.8.41 | A0A0L8RLC4_SACEU | -
CL synthase (1-18:0, 2-16:1, 3-18:1, 4-16:1), mitochondrial membrane | CDP-diacylglycerol (1-18:0, 2-16:1) + phosphatidylglycerol (1-18:1, 2-16:1) => H+ + CMP + cardiolipin (1-18:0, 2-16:1, 3-18:1, 4-16:1) | mitochondrial membrane | 2.7.8.41 | A0A0L8RLC4_SACEU | -
CL synthase (1-18:1, 2-16:1, 3-18:1, 4-16:1), mitochondrial membrane | CDP-diacylglycerol (1-18:1, 2-16:1) + phosphatidylglycerol (1-18:1, 2-16:1) => H+ + CMP + cardiolipin (1-18:1, 2-16:1, 3-18:1, 4-16:1) | mitochondrial membrane | 2.7.8.41 | A0A0L8RLC4_SACEU | -
CL synthase (1-16:0, 2-18:1, 3-18:1, 4-16:1), mitochondrial membrane | CDP-diacylglycerol (1-16:0, 2-18:1) + phosphatidylglycerol (1-18:1, 2-16:1) => H+ + CMP + cardiolipin (1-16:0, 2-18:1, 3-18:1, 4-16:1) | mitochondrial membrane | 2.7.8.41 | A0A0L8RLC4_SACEU | -
CL synthase (1-16:1, 2-18:1, 3-18:1, 4-16:1), mitochondrial membrane | CDP-diacylglycerol (1-16:1, 2-18:1) + phosphatidylglycerol (1-18:1, 2-16:1) => H+ + CMP + cardiolipin (1-16:1, 2-18:1, 3-18:1, 4-16:1) | mitochondrial membrane | 2.7.8.41 | A0A0L8RLC4_SACEU | -
PG phospholipase C (1-18:1, 2-16:1), mitochondrial membrane | H2O + phosphatidylglycerol (1-18:1, 2-16:1) => H+ + glycerol 3-phosphate + diglyceride (1-18:1, 2-16:1) | mitochondrial membrane | 3.1.4.- | A0A0L8RA91_SACEU | -
phosphatidylglycerolphosphate synthase (1-16:0, 2-18:1), mitochondrial membrane | CDP-diacylglycerol (1-16:0, 2-18:1) + glycerol 3-phosphate => H+ + CMP + 3-(3-sn-phosphatidyl)-sn-glycerol 1-phosphate (1-16:0, 2-18:1) | mitochondrial membrane | 2.7.8.5 | A0A0L8RN04_SACEU | -
PGP phosphatase (1-16:0, 2-18:1), mitochondrial membrane | 3-(3-sn-phosphatidyl)-sn-glycerol 1-phosphate (1-16:0, 2-18:1) + H2O => phosphate + phosphatidylglycerol (1-16:0, 2-18:1) | mitochondrial membrane | 3.1.3.27 | A0A0L8RIA7_SACEU | -
CL synthase (1-16:0, 2-16:1, 3-16:0, 4-18:1), mitochondrial membrane | CDP-diacylglycerol (1-16:0, 2-16:1) + phosphatidylglycerol (1-16:0, 2-18:1) => H+ + CMP + cardiolipin (1-16:0, 2-16:1, 3-16:0, 4-18:1) | mitochondrial membrane | 2.7.8.41 | A0A0L8RLC4_SACEU | -
CL (1-16:0, 2-16:1, 3-16:0, 4-18:1) phospholipase (1-position), mitochondrial membrane | H2O + cardiolipin (1-16:0, 2-16:1, 3-16:0, 4-18:1) => H+ + palmitate + monolysocardiolipin (2-16:1, 3-16:0, 4-18:1) | mitochondrial membrane | 3.5.1.- | A0A0L8RJS3_SACEU | -
CL (1-16:0, 2-16:1, 3-16:0, 4-18:1) phospholipase (3-position), mitochondrial membrane | H2O + cardiolipin (1-16:0, 2-16:1, 3-16:0, 4-18:1) => H+ + palmitate + monolysocardiolipin (1-16:0, 2-16:1, 4-18:1) | mitochondrial membrane | 3.5.1.- | A0A0L8RJS3_SACEU | -
CL synthase (1-16:1, 2-16:1, 3-16:0, 4-18:1), mitochondrial membrane | CDP-diacylglycerol (1-16:1, 2-16:1) + phosphatidylglycerol (1-16:0, 2-18:1) => H+ + CMP + cardiolipin (1-16:1, 2-16:1, 3-16:0, 4-18:1) | mitochondrial membrane | 2.7.8.41 | A0A0L8RLC4_SACEU | -
CL synthase (1-18:0, 2-16:1, 3-16:0, 4-18:1), mitochondrial membrane | CDP-diacylglycerol (1-18:0, 2-16:1) + phosphatidylglycerol (1-16:0, 2-18:1) => H+ + CMP + cardiolipin (1-18:0, 2-16:1, 3-16:0, 4-18:1) | mitochondrial membrane | 2.7.8.41 | A0A0L8RLC4_SACEU | -
CL (1-18:0, 2-16:1, 3-16:0, 4-18:1) phospholipase (1-position), mitochondrial membrane | H2O + cardiolipin (1-18:0, 2-16:1, 3-16:0, 4-18:1) => H+ + monolysocardiolipin (2-16:1, 3-16:0, 4-18:1) + stearate | mitochondrial membrane | 3.5.1.- | A0A0L8RJS3_SACEU | -
CL (1-18:0, 2-16:1, 3-16:0, 4-18:1) phospholipase (3-position), mitochondrial membrane | H2O + cardiolipin (1-18:0, 2-16:1, 3-16:0, 4-18:1) => H+ + palmitate + monolysocardiolipin (1-18:0, 2-16:1, 4-18:1) | mitochondrial membrane | 3.5.1.- | A0A0L8RJS3_SACEU | -
CL synthase (1-18:1, 2-16:1, 3-16:0, 4-18:1), mitochondrial membrane | CDP-diacylglycerol (1-18:1, 2-16:1) + phosphatidylglycerol (1-16:0, 2-18:1) => H+ + CMP + cardiolipin (1-18:1, 2-16:1, 3-16:0, 4-18:1) | mitochondrial membrane | 2.7.8.41 | A0A0L8RLC4_SACEU | -
CL synthase (1-16:0, 2-18:1, 3-16:0, 4-18:1), mitochondrial membrane | CDP-diacylglycerol (1-16:0, 2-18:1) + phosphatidylglycerol (1-16:0, 2-18:1) => H+ + CMP + cardiolipin (1-16:0, 2-18:1, 3-16:0, 4-18:1) | mitochondrial membrane | 2.7.8.41 | A0A0L8RLC4_SACEU | -
CL (1-16:0, 2-18:1, 3-16:0, 4-18:1) phospholipase (1-position), mitochondrial membrane | H2O + cardiolipin (1-16:0, 2-18:1, 3-16:0, 4-18:1) => H+ + palmitate + monolysocardiolipin (2-18:1, 3-16:0, 4-18:1) | mitochondrial membrane | 3.5.1.- | A0A0L8RJS3_SACEU | -
CL (1-16:0, 2-18:1, 3-16:0, 4-18:1) phospholipase (3-position), mitochondrial membrane | H2O + cardiolipin (1-16:0, 2-18:1, 3-16:0, 4-18:1) => H+ + palmitate + monolysocardiolipin (1-16:0, 2-18:1, 4-18:1) | mitochondrial membrane | 3.5.1.- | A0A0L8RJS3_SACEU | -
CL synthase (1-16:1, 2-18:1, 3-16:0, 4-18:1), mitochondrial membrane | CDP-diacylglycerol (1-16:1, 2-18:1) + phosphatidylglycerol (1-16:0, 2-18:1) => H+ + CMP + cardiolipin (1-16:1, 2-18:1, 3-16:0, 4-18:1) | mitochondrial membrane | 2.7.8.41 | A0A0L8RLC4_SACEU | -
PG phospholipase C (1-16:0, 2-18:1), mitochondrial membrane | H2O + phosphatidylglycerol (1-16:0, 2-18:1) => H+ + glycerol 3-phosphate + diglyceride (1-16:0, 2-18:1) | mitochondrial membrane | 3.1.4.- | A0A0L8RA91_SACEU | -
phosphatidylglycerolphosphate synthase (1-16:1, 2-18:1), mitochondrial membrane | CDP-diacylglycerol (1-16:1, 2-18:1) + glycerol 3-phosphate => H+ + CMP + 3-(3-sn-phosphatidyl)-sn-glycerol 1-phosphate (1-16:1, 2-18:1) | mitochondrial membrane | 2.7.8.5 | A0A0L8RN04_SACEU | -
PGP phosphatase (1-16:1, 2-18:1), mitochondrial membrane | 3-(3-sn-phosphatidyl)-sn-glycerol 1-phosphate (1-16:1, 2-18:1) + H2O => phosphate + phosphatidylglycerol (1-16:1, 2-18:1) | mitochondrial membrane | 3.1.3.27 | A0A0L8RIA7_SACEU | -
CL synthase (1-16:0, 2-16:1, 3-16:1, 4-18:1), mitochondrial membrane | CDP-diacylglycerol (1-16:0, 2-16:1) + phosphatidylglycerol (1-16:1, 2-18:1) => H+ + CMP + cardiolipin (1-16:0, 2-16:1, 3-16:1, 4-18:1) | mitochondrial membrane | 2.7.8.41 | A0A0L8RLC4_SACEU | -
CL synthase (1-16:1, 2-16:1, 3-16:1, 4-18:1), mitochondrial membrane | CDP-diacylglycerol (1-16:1, 2-16:1) + phosphatidylglycerol (1-16:1, 2-18:1) => H+ + CMP + cardiolipin (1-16:1, 2-16:1, 3-16:1, 4-18:1) | mitochondrial membrane | 2.7.8.41 | A0A0L8RLC4_SACEU | -
CL synthase (1-18:0, 2-16:1, 3-16:1, 4-18:1), mitochondrial membrane | CDP-diacylglycerol (1-18:0, 2-16:1) + phosphatidylglycerol (1-16:1, 2-18:1) => H+ + CMP + cardiolipin (1-18:0, 2-16:1, 3-16:1, 4-18:1) | mitochondrial membrane | 2.7.8.41 | A0A0L8RLC4_SACEU | -
CL synthase (1-18:1, 2-16:1, 3-16:1, 4-18:1), mitochondrial membrane | CDP-diacylglycerol (1-18:1, 2-16:1) + phosphatidylglycerol (1-16:1, 2-18:1) => H+ + CMP + cardiolipin (1-18:1, 2-16:1, 3-16:1, 4-18:1) | mitochondrial membrane | 2.7.8.41 | A0A0L8RLC4_SACEU | -
CL synthase (1-16:0, 2-18:1, 3-16:1, 4-18:1), mitochondrial membrane | CDP-diacylglycerol (1-16:0, 2-18:1) + phosphatidylglycerol (1-16:1, 2-18:1) => H+ + CMP + cardiolipin (1-16:0, 2-18:1, 3-16:1, 4-18:1) | mitochondrial membrane | 2.7.8.41 | A0A0L8RLC4_SACEU | -
CL synthase (1-16:1, 2-18:1, 3-16:1, 4-18:1), mitochondrial membrane | CDP-diacylglycerol (1-16:1, 2-18:1) + phosphatidylglycerol (1-16:1, 2-18:1) => H+ + CMP + cardiolipin (1-16:1, 2-18:1, 3-16:1, 4-18:1) | mitochondrial membrane | 2.7.8.41 | A0A0L8RLC4_SACEU | -
PG phospholipase C (1-16:1, 2-18:1), mitochondrial membrane | H2O + phosphatidylglycerol (1-16:1, 2-18:1) => H+ + glycerol 3-phosphate + diglyceride (1-16:1, 2-18:1) | mitochondrial membrane | 3.1.4.- | A0A0L8RA91_SACEU | -
CDP-diacylglycerol synthase (1-16:0, 2-16:1), mitochondrial membrane (No1) | phosphatidate (1-16:0, 2-16:1) [mitochondrial membrane] + CTP [mitochondrial membrane] + H+ [mitochondrial membrane] + 3.1141e-05 prot_A0A0L8RNI6 [cytoplasm] => diphosphate [mitochondrial membrane] + CDP-diacylglycerol (1-16:0, 2-16:1) [mitochondrial membrane] | several | - | A0A0L8RNI6_SACEU | -
CDP-diacylglycerol synthase (1-16:0, 2-16:1), mitochondrial membrane (reversible) (No1) | diphosphate [mitochondrial membrane] + CDP-diacylglycerol (1-16:0, 2-16:1) [mitochondrial membrane] + 3.1141e-05 prot_A0A0L8RNI6 [cytoplasm] => phosphatidate (1-16:0, 2-16:1) [mitochondrial membrane] + CTP [mitochondrial membrane] + H+ [mitochondrial membrane] | several | - | A0A0L8RNI6_SACEU | -
CDP-diacylglycerol synthase (1-16:1, 2-16:1), mitochondrial membrane (No1) | CTP [mitochondrial membrane] + H+ [mitochondrial membrane] + phosphatidate (1-16:1, 2-16:1) [mitochondrial membrane] + 3.1141e-05 prot_A0A0L8RNI6 [cytoplasm] => diphosphate [mitochondrial membrane] + CDP-diacylglycerol (1-16:1, 2-16:1) [mitochondrial membrane] | several | - | A0A0L8RNI6_SACEU | -
CDP-diacylglycerol synthase (1-16:1, 2-16:1), mitochondrial membrane (reversible) (No1) | diphosphate [mitochondrial membrane] + CDP-diacylglycerol (1-16:1, 2-16:1) [mitochondrial membrane] + 3.1141e-05 prot_A0A0L8RNI6 [cytoplasm] => CTP [mitochondrial membrane] + H+ [mitochondrial membrane] + phosphatidate (1-16:1, 2-16:1) [mitochondrial membrane] | several | - | A0A0L8RNI6_SACEU | -
CDP-diacylglycerol synthase (1-18:0, 2-16:1), mitochondrial membrane (No1) | CTP [mitochondrial membrane] + H+ [mitochondrial membrane] + phosphatidate (1-18:0, 2-16:1) [mitochondrial membrane] + 3.1141e-05 prot_A0A0L8RNI6 [cytoplasm] => diphosphate [mitochondrial membrane] + CDP-diacylglycerol (1-18:0, 2-16:1) [mitochondrial membrane] | several | - | A0A0L8RNI6_SACEU | -
CDP-diacylglycerol synthase (1-18:0, 2-16:1), mitochondrial membrane (reversible) (No1) | diphosphate [mitochondrial membrane] + CDP-diacylglycerol (1-18:0, 2-16:1) [mitochondrial membrane] + 3.1141e-05 prot_A0A0L8RNI6 [cytoplasm] => CTP [mitochondrial membrane] + H+ [mitochondrial membrane] + phosphatidate (1-18:0, 2-16:1) [mitochondrial membrane] | several | - | A0A0L8RNI6_SACEU | -
CDP-diacylglycerol synthase (1-18:1, 2-16:1), mitochondrial membrane (No1) | CTP [mitochondrial membrane] + H+ [mitochondrial membrane] + phosphatidate (1-18:1, 2-16:1) [mitochondrial membrane] + 3.1141e-05 prot_A0A0L8RNI6 [cytoplasm] => diphosphate [mitochondrial membrane] + CDP-diacylglycerol (1-18:1, 2-16:1) [mitochondrial membrane] | several | - | A0A0L8RNI6_SACEU | -
CDP-diacylglycerol synthase (1-18:1, 2-16:1), mitochondrial membrane (reversible) (No1) | diphosphate [mitochondrial membrane] + CDP-diacylglycerol (1-18:1, 2-16:1) [mitochondrial membrane] + 3.1141e-05 prot_A0A0L8RNI6 [cytoplasm] => CTP [mitochondrial membrane] + H+ [mitochondrial membrane] + phosphatidate (1-18:1, 2-16:1) [mitochondrial membrane] | several | - | A0A0L8RNI6_SACEU | -
CDP-diacylglycerol synthase (1-16:0, 2-18:1), mitochondrial membrane (No1) | CTP [mitochondrial membrane] + H+ [mitochondrial membrane] + phosphatidate (1-16:0, 2-18:1) [mitochondrial membrane] + 3.1141e-05 prot_A0A0L8RNI6 [cytoplasm] => diphosphate [mitochondrial membrane] + CDP-diacylglycerol (1-16:0, 2-18:1) [mitochondrial membrane] | several | - | A0A0L8RNI6_SACEU | -
CDP-diacylglycerol synthase (1-16:0, 2-18:1), mitochondrial membrane (reversible) (No1) | diphosphate [mitochondrial membrane] + CDP-diacylglycerol (1-16:0, 2-18:1) [mitochondrial membrane] + 3.1141e-05 prot_A0A0L8RNI6 [cytoplasm] => CTP [mitochondrial membrane] + H+ [mitochondrial membrane] + phosphatidate (1-16:0, 2-18:1) [mitochondrial membrane] | several | - | A0A0L8RNI6_SACEU | -
CDP-diacylglycerol synthase (1-16:1, 2-18:1), mitochondrial membrane (No1) | CTP [mitochondrial membrane] + H+ [mitochondrial membrane] + phosphatidate (1-16:1, 2-18:1) [mitochondrial membrane] + 3.1141e-05 prot_A0A0L8RNI6 [cytoplasm] => diphosphate [mitochondrial membrane] + CDP-diacylglycerol (1-16:1, 2-18:1) [mitochondrial membrane] | several | - | A0A0L8RNI6_SACEU | -
CDP-diacylglycerol synthase (1-16:1, 2-18:1), mitochondrial membrane (reversible) (No1) | diphosphate [mitochondrial membrane] + CDP-diacylglycerol (1-16:1, 2-18:1) [mitochondrial membrane] + 3.1141e-05 prot_A0A0L8RNI6 [cytoplasm] => CTP [mitochondrial membrane] + H+ [mitochondrial membrane] + phosphatidate (1-16:1, 2-18:1) [mitochondrial membrane] | several | - | A0A0L8RNI6_SACEU | -

Subsystem: Glycerophospholipid metabolism